L-tryptophan biosynthesis in Shewanella psychrophila

Class: Amino-acid biosynthesis. Proteins placed by automatic annotation (unreviewed entries).

Sub-pathway: L-tryptophan from chorismate
Step 1 of 5: anthranilate synthase (EC 4.1.3.27). Genes: Sps_01691 (A0A1S6HMV5)
  chorismate + L-glutamine = anthranilate + pyruvate + L-glutamate + H(+) [RHEA:21732]
Step 2 of 5: anthranilate phosphoribosyltransferase (EC 2.4.2.18). Genes: trpD (Sps_01693, A0A1S6HMW0)
  N-(5-phospho-beta-D-ribosyl)anthranilate + diphosphate = 5-phospho-alpha-D-ribose 1-diphosphate + anthranilate [RHEA:11768]
Step 4 of 5: indole-3-glycerol-phosphate synthase (EC 4.1.1.48); phosphoribosylanthranilate isomerase (EC 5.3.1.24). Genes: trpC (Sps_01694, A0A1S6HMX4)
  1-(2-carboxyphenylamino)-1-deoxy-D-ribulose 5-phosphate + H(+) = (1S,2R)-1-C-(indol-3-yl)glycerol 3-phosphate + CO2 + H2O [RHEA:23476]
  N-(5-phospho-beta-D-ribosyl)anthranilate = 1-(2-carboxyphenylamino)-1-deoxy-D-ribulose 5-phosphate [RHEA:21540]
Step 5 of 5: tryptophan synthase (EC 4.2.1.20). Genes: trpA (Sps_01696, A0A1S6HMW9), trpB (Sps_01695, A0A1S6HMX2)
  (1S,2R)-1-C-(indol-3-yl)glycerol 3-phosphate + L-serine = D-glyceraldehyde 3-phosphate + L-tryptophan + H2O [RHEA:10532]
